CDP-diacylglycerol degradation in Salmonella enterica subsp. enterica serovar Typhimurium str. SL1344

Class: Phospholipid metabolism. Proteins placed by automatic annotation (unreviewed entries).

Sub-pathway: phosphatidate from CDP-diacylglycerol
Step 1 of 1: CDP-diacylglycerol diphosphatase (EC 3.6.1.26). Genes: cdh-a (SL1344_4013, A0A0H3NK19)
  a CDP-1,2-diacyl-sn-glycerol + H2O = a 1,2-diacyl-sn-glycero-3-phosphate + CMP + 2 H(+) [RHEA:15221]
